Organism: Leptolyngbya boryana NIES-2135. Proteins placed by automatic annotation (unreviewed entries).

Other members. Genes: efp (NIES2135_28320, A0A1Z4JGV5)

Pathway: polypeptide chain elongation (protein biosynthesis) in Leptolyngbya boryana NIES-2135.
